Coenzyme metabolism > molybdenum cofactor biosynthesis > molybdenum ion insertion
Beta vulgaris subsp. vulgaris, MapMan bin assignment (MapMan store resource 534)

Identifier: 7.1.3
Parent bin: Coenzyme metabolism > molybdenum cofactor biosynthesis
Child terms with annotated genes: Coenzyme metabolism > molybdenum cofactor biosynthesis > molybdenum ion insertion > bifunctional molybdopterin adenylyltransferase and molybdenumtransferase (CNX1) (1)

Coenzyme metabolism > molybdenum cofactor biosynthesis > molybdenum ion insertion > bifunctional molybdopterin adenylyltransferase and molybdenumtransferase (CNX1) (1):
bv7_171660_apfg
